Gluconeogenesis in Fusarium mundagurra

Class: Carbohydrate biosynthesis. Proteins placed by automatic annotation (unreviewed entries).

Member: pyruvate, water dikinase (EC 2.7.9.2). Genes: FMUND_12547 (A0A8H5Y261), FMUND_666 (A0A8H5Z5L6), FMUND_15000 (A0A8H6D0G2)
  pyruvate + ATP + H2O = phosphoenolpyruvate + AMP + phosphate + 2 H(+) [RHEA:11364]
Member: triose-phosphate isomerase (EC 5.3.1.1). Genes: FMUND_3032 (A0A8H6DML4)
  D-glyceraldehyde 3-phosphate = dihydroxyacetone phosphate [RHEA:18585]
Member: phosphoenolpyruvate carboxykinase (ATP) (EC 4.1.1.49). Genes: FMUND_4966 (A0A8H5YWY3)
  oxaloacetate + ATP = phosphoenolpyruvate + ADP + CO2 [RHEA:18617]
Member: pyruvate carboxylase (EC 6.4.1.1). Genes: FMUND_2120 (A0A8H5Z2R2)
  hydrogencarbonate + pyruvate + ATP = oxaloacetate + ADP + phosphate + H(+) [RHEA:20844]
